Organism: Sequoiadendron giganteum
Source: MapMan bin assignment (PLAZA 5.0)

Genes assigned to this bin (3):
- SEGI_31768
- SEGI_35364
- SEGI_16435

MapMan bin: Amino acid metabolism > biosynthesis > glutamate family > histidine > imidazoleglycerol-phosphate synthase
Identifier: 4.1.1.2.5
Parent bin: Amino acid metabolism > biosynthesis > glutamate family > histidine
